# Ciclev10032816m.g targets

Organism: Citrus clementina
Source: PlantRegMap
Method: promoter scan with the factor's binding motif, no further support

Genes with the motif in their promoter (411):
Ciclev10031190m.g, Ciclev10004059m.g, Ciclev10000198m.g, Ciclev10006140m.g, Ciclev10026937m.g, Ciclev10028094m.g, Ciclev10030007m.g, Ciclev10021126m.g, Ciclev10013702m.g, Ciclev10019807m.g, Ciclev10017091m.g, Ciclev10031552m.g, Ciclev10017073m.g, Ciclev10005448m.g, Ciclev10014082m.g, Ciclev10017834m.g, Ciclev10024418m.g, Ciclev10026492m.g, Ciclev10030804m.g, Ciclev10005284m.g, Ciclev10019073m.g, Ciclev10031956m.g, Ciclev10007594m.g, Ciclev10024270m.g, Ciclev10027162m.g,
Ciclev10029281m.g, Ciclev10009727m.g, Ciclev10024111m.g, Ciclev10019866m.g, Ciclev10027530m.g, Ciclev10026305m.g, Ciclev10016684m.g, Ciclev10003865m.g, Ciclev10008417m.g, Ciclev10021773m.g, Ciclev10023684m.g, Ciclev10009202m.g, Ciclev10022627m.g, Ciclev10019276m.g, Ciclev10013800m.g, Ciclev10000217m.g, Ciclev10005028m.g, Ciclev10002098m.g, Ciclev10011223m.g, Ciclev10007204m.g, Ciclev10001753m.g, Ciclev10033110m.g, Ciclev10023115m.g, Ciclev10022127m.g, Ciclev10017486m.g,
Ciclev10007338m.g, Ciclev10003848m.g, Ciclev10006904m.g, Ciclev10000425m.g, Ciclev10008248m.g, Ciclev10007980m.g, Ciclev10028667m.g, Ciclev10014674m.g, Ciclev10030554m.g, Ciclev10007703m.g, Ciclev10017634m.g, Ciclev10031472m.g, Ciclev10032400m.g, Ciclev10015762m.g, Ciclev10027149m.g, Ciclev10026863m.g, Ciclev10014943m.g, Ciclev10033843m.g, Ciclev10007687m.g, Ciclev10009657m.g, Ciclev10013905m.g, Ciclev10024883m.g, Ciclev10028838m.g, Ciclev10000813m.g, Ciclev10032176m.g,
Ciclev10033531m.g, Ciclev10007471m.g, Ciclev10027682m.g, Ciclev10025385m.g, Ciclev10005751m.g, Ciclev10006675m.g, Ciclev10013616m.g, Ciclev10009212m.g, Ciclev10032935m.g, Ciclev10013522m.g, Ciclev10001737m.g, Ciclev10008338m.g, Ciclev10026393m.g, Ciclev10027382m.g, Ciclev10023483m.g, Ciclev10029939m.g, Ciclev10016420m.g, Ciclev10023610m.g, Ciclev10014659m.g, Ciclev10025050m.g, Ciclev10018611m.g, Ciclev10003253m.g, Ciclev10008786m.g, Ciclev10008808m.g, Ciclev10025699m.g,
Ciclev10014856m.g, Ciclev10003069m.g, Ciclev10005442m.g, Ciclev10023114m.g, Ciclev10011985m.g, Ciclev10021130m.g, Ciclev10014317m.g, Ciclev10004203m.g, Ciclev10000201m.g, Ciclev10012495m.g, Ciclev10006613m.g, Ciclev10020228m.g, Ciclev10002409m.g, Ciclev10010391m.g, Ciclev10009534m.g, Ciclev10024395m.g, Ciclev10025861m.g, Ciclev10026950m.g, Ciclev10016976m.g, Ciclev10008327m.g, Ciclev10011728m.g, Ciclev10010676m.g, Ciclev10009972m.g, Ciclev10003887m.g, Ciclev10004049m.g,
Ciclev10009916m.g, Ciclev10032014m.g, Ciclev10026940m.g, Ciclev10027430m.g, Ciclev10027988m.g, Ciclev10000009m.g, Ciclev10015724m.g, Ciclev10005435m.g, Ciclev10030408m.g, Ciclev10018148m.g, Ciclev10027191m.g, Ciclev10016164m.g, Ciclev10000834m.g, Ciclev10015578m.g, Ciclev10019258m.g, Ciclev10029044m.g, Ciclev10013155m.g, Ciclev10023788m.g, Ciclev10006074m.g, Ciclev10024061m.g, Ciclev10007613m.g, Ciclev10006124m.g, Ciclev10025445m.g, Ciclev10018939m.g, Ciclev10014884m.g,
Ciclev10030617m.g, Ciclev10027924m.g, Ciclev10013280m.g, Ciclev10017285m.g, Ciclev10018735m.g, Ciclev10026484m.g, Ciclev10013604m.g, Ciclev10031644m.g, Ciclev10027299m.g, Ciclev10032466m.g, Ciclev10017956m.g, Ciclev10006917m.g, Ciclev10023101m.g, Ciclev10002815m.g, Ciclev10013481m.g, Ciclev10025057m.g, Ciclev10010653m.g, Ciclev10008646m.g, Ciclev10030310m.g, Ciclev10016374m.g, Ciclev10007927m.g, Ciclev10025889m.g, Ciclev10017794m.g, Ciclev10014723m.g, Ciclev10027010m.g,
Ciclev10006666m.g, Ciclev10015332m.g, Ciclev10025703m.g, Ciclev10030735m.g, Ciclev10026996m.g, Ciclev10014161m.g, Ciclev10025862m.g, Ciclev10022616m.g, Ciclev10027949m.g, Ciclev10014369m.g, Ciclev10014647m.g, Ciclev10023307m.g, Ciclev10015442m.g, Ciclev10029608m.g, Ciclev10011844m.g, Ciclev10014642m.g, Ciclev10011278m.g, Ciclev10013245m.g, Ciclev10018688m.g, Ciclev10005385m.g, Ciclev10012004m.g, Ciclev10027676m.g, Ciclev10003706m.g, Ciclev10015413m.g, Ciclev10027062m.g,
Ciclev10021254m.g, Ciclev10020661m.g, Ciclev10009918m.g, Ciclev10031221m.g, Ciclev10032350m.g, Ciclev10017785m.g, Ciclev10022110m.g, Ciclev10033896m.g, Ciclev10019610m.g, Ciclev10006785m.g, Ciclev10034010m.g, Ciclev10023615m.g, Ciclev10019154m.g, Ciclev10016767m.g, Ciclev10007294m.g, Ciclev10008481m.g, Ciclev10005095m.g, Ciclev10012967m.g, Ciclev10000241m.g, Ciclev10014795m.g, Ciclev10013551m.g, Ciclev10019383m.g, Ciclev10003569m.g, Ciclev10003894m.g, Ciclev10018071m.g,
Ciclev10021666m.g, Ciclev10014216m.g, Ciclev10021705m.g, Ciclev10021253m.g, Ciclev10013560m.g, Ciclev10031097m.g, Ciclev10018186m.g, Ciclev10031461m.g, Ciclev10016942m.g, Ciclev10017564m.g, Ciclev10024049m.g, Ciclev10031511m.g, Ciclev10008002m.g, Ciclev10014628m.g, Ciclev10021118m.g, Ciclev10025915m.g, Ciclev10024849m.g, Ciclev10019990m.g, Ciclev10007996m.g, Ciclev10012621m.g, Ciclev10032183m.g, Ciclev10018267m.g, Ciclev10009887m.g, Ciclev10019043m.g, Ciclev10011406m.g,
Ciclev10020816m.g, Ciclev10001325m.g, Ciclev10016651m.g, Ciclev10004418m.g, Ciclev10013804m.g, Ciclev10012726m.g, Ciclev10026893m.g, Ciclev10023964m.g, Ciclev10020371m.g, Ciclev10003313m.g, Ciclev10013666m.g, Ciclev10017932m.g, Ciclev10003772m.g, Ciclev10028470m.g, Ciclev10029176m.g, Ciclev10010937m.g, Ciclev10007202m.g, Ciclev10016463m.g, Ciclev10019772m.g, Ciclev10006223m.g, Ciclev10024504m.g, Ciclev10023500m.g, Ciclev10033907m.g, Ciclev10031264m.g, Ciclev10021951m.g,
Ciclev10015783m.g, Ciclev10013652m.g, Ciclev10003283m.g, Ciclev10002227m.g, Ciclev10009334m.g, Ciclev10008336m.g, Ciclev10017858m.g, Ciclev10024666m.g, Ciclev10010589m.g, Ciclev10018447m.g, Ciclev10027730m.g, Ciclev10019053m.g, Ciclev10008104m.g, Ciclev10017862m.g, Ciclev10013287m.g, Ciclev10018465m.g, Ciclev10033812m.g, Ciclev10031598m.g, Ciclev10013721m.g, Ciclev10012584m.g, Ciclev10027466m.g, Ciclev10013196m.g, Ciclev10015084m.g, Ciclev10021457m.g, Ciclev10001251m.g,
Ciclev10010846m.g, Ciclev10013904m.g, Ciclev10010852m.g, Ciclev10025828m.g, Ciclev10031341m.g, Ciclev10016674m.g, Ciclev10030115m.g, Ciclev10028286m.g, Ciclev10013360m.g, Ciclev10021328m.g, Ciclev10020595m.g, Ciclev10029994m.g, Ciclev10004592m.g, Ciclev10011229m.g, Ciclev10033304m.g, Ciclev10014579m.g, Ciclev10031084m.g, Ciclev10025110m.g, Ciclev10005524m.g, Ciclev10023787m.g, Ciclev10010175m.g, Ciclev10013692m.g, Ciclev10003917m.g, Ciclev10021607m.g, Ciclev10030800m.g,
Ciclev10020719m.g, Ciclev10024541m.g, Ciclev10025530m.g, Ciclev10009204m.g, Ciclev10029683m.g, Ciclev10015942m.g, Ciclev10029153m.g, Ciclev10010489m.g, Ciclev10030113m.g, Ciclev10033484m.g, Ciclev10005603m.g, Ciclev10004101m.g, Ciclev10004186m.g, Ciclev10016916m.g, Ciclev10007465m.g, Ciclev10029448m.g, Ciclev10009652m.g, Ciclev10029840m.g, Ciclev10005168m.g, Ciclev10013997m.g, Ciclev10025235m.g, Ciclev10032913m.g, Ciclev10009699m.g, Ciclev10004982m.g, Ciclev10032684m.g,
Ciclev10003634m.g, Ciclev10027656m.g, Ciclev10023271m.g, Ciclev10033924m.g, Ciclev10003505m.g, Ciclev10007734m.g, Ciclev10006524m.g, Ciclev10027139m.g, Ciclev10003279m.g, Ciclev10000136m.g, Ciclev10001788m.g, Ciclev10020540m.g, Ciclev10008372m.g, Ciclev10030236m.g, Ciclev10018220m.g, Ciclev10006422m.g, Ciclev10033306m.g, Ciclev10024147m.g, Ciclev10029241m.g, Ciclev10007850m.g, Ciclev10006896m.g, Ciclev10001187m.g, Ciclev10012511m.g, Ciclev10017273m.g, Ciclev10006826m.g,
Ciclev10015416m.g, Ciclev10010291m.g, Ciclev10021203m.g, Ciclev10006960m.g, Ciclev10027634m.g, Ciclev10018638m.g, Ciclev10007325m.g, Ciclev10013347m.g, Ciclev10023291m.g, Ciclev10014498m.g, Ciclev10019159m.g, Ciclev10001055m.g, Ciclev10024472m.g, Ciclev10023504m.g, Ciclev10012374m.g, Ciclev10012845m.g, Ciclev10004964m.g, Ciclev10025194m.g, Ciclev10012884m.g, Ciclev10018384m.g, Ciclev10033572m.g, Ciclev10028095m.g, Ciclev10024185m.g, Ciclev10024976m.g, Ciclev10001859m.g,
Ciclev10006107m.g, Ciclev10008448m.g, Ciclev10030255m.g, Ciclev10002356m.g, Ciclev10006333m.g, Ciclev10003700m.g, Ciclev10014323m.g, Ciclev10003164m.g, Ciclev10017216m.g, Ciclev10019560m.g, Ciclev10000941m.g
